# Protein modification > phosphorylation > TKL protein kinase superfamily > receptor-like protein kinase (RLCK-IV)

Organism: Acer truncatum
Source: MapMan bin assignment (PLAZA 5.0)

Genes assigned to this bin (3):
- Atru.chr3.4065
- Atru.chr5.525
- Atru.chr7.1965

Identifier: 18.4.1.34
Parent bin: Protein modification > phosphorylation > TKL protein kinase superfamily
